MapMan bin: Phytohormone action > ethylene
Species: Trifolium pratense
Database: MapMan bin assignment (PLAZA 5.0)
Identifier: 11.5
Parent bin: Phytohormone action
Child terms with annotated genes: Phytohormone action > ethylene > biosynthesis (15); Phytohormone action > ethylene > perception and signal transduction (29)

Phytohormone action > ethylene > biosynthesis (15):
TPR.G12883, TPR.G13459, TPR.G21334, TPR.G22816, TPR.G25484, TPR.G25722, TPR.G27289, TPR.G28153, TPR.G30204, TPR.G32899, TPR.G37011, TPR.G3720, TPR.G5273, TPR.G6639, TPR.G9324

Phytohormone action > ethylene > perception and signal transduction (29):
TPR.G10258, TPR.G12198, TPR.G13015, TPR.G13078, TPR.G13806, TPR.G1468, TPR.G1510, TPR.G15644, TPR.G15866, TPR.G16043, TPR.G18848, TPR.G20941, TPR.G2217, TPR.G22218, TPR.G23301, TPR.G2347, TPR.G26450, TPR.G26475, TPR.G29756, TPR.G3137, TPR.G32735, TPR.G33784, TPR.G34112, TPR.G35554, TPR.G36367,
TPR.G5087, TPR.G5675, TPR.G6997, TPR.G9631
